Chlorocyclohexane and chlorobenzene degradation - Aliarcobacter faecis
KEGG pathway afc00361
Organism: Aliarcobacter faecis (Prokaryotes > Bacteria > Campylobacterota > Aliarcobacter)
Genes are placed on KEGG's reference pathway by orthology. The organism may not use every step.
Class: Metabolism > Xenobiotics biodegradation and metabolism

Benzene degradation, benzene => catechol (module M00548, complete in this genome):
Step 1: Benzene => Phenol. Benzene + Oxygen + NADH + H+ <=> Phenol + NAD+ + H2O (R10042, EC 1.14.13.244). Catalysed by phenol/toluene 2-monooxygenase (NADH) P3/A3: dmpN (AFAEC_1855); phenol/toluene 2-monooxygenase (NADH) P1/A1: dmpL (AFAEC_1857); phenol/toluene 2-monooxygenase (NADH) P2/A2: dmpM (AFAEC_1856); phenol/toluene 2-monooxygenase (NADH) P4/A4: dmpO (AFAEC_1854); phenol/toluene 2-monooxygenase (NADH) P5/A5: dmpP (AFAEC_1853); phenol/toluene 2-monooxygenase (NADH) P0/A0: dmpK (AFAEC_1858).
Step 2: Phenol => Catechol. Phenol + Oxygen + NADH + H+ <=> Catechol + NAD+ + H2O (R10043, EC 1.14.13.244). Catalysed by phenol/toluene 2-monooxygenase (NADH) P3/A3: dmpN; phenol/toluene 2-monooxygenase (NADH) P1/A1: dmpL; phenol/toluene 2-monooxygenase (NADH) P2/A2: dmpM; phenol/toluene 2-monooxygenase (NADH) P4/A4: dmpO; phenol/toluene 2-monooxygenase (NADH) P5/A5: dmpP; phenol/toluene 2-monooxygenase (NADH) P0/A0: dmpK.

Further reactions:
  4-Chlorocatechol => 5-Chloro-2-hydroxymuconic semialdehyde. 4-Chlorocatechol + Oxygen <=> 5-Chloro-2-hydroxymuconic semialdehyde (R05406, EC 1.13.11.2). Catalysed by catechol 2,3-dioxygenase: dmpB (AFAEC_1849).

Modules complete in this genome:
  Benzene degradation, benzene => catechol (M00548)
